Peptidoglycan recycling in Halopseudomonas salegens

Class: Cell wall biogenesis. Proteins placed by automatic annotation (unreviewed entries).

Member: anhydro-N-acetylmuramic acid kinase (EC 2.7.1.170). Genes: anmK (SAMN05216210_0152, A0A1H2DZR0)
  1,6-anhydro-N-acetyl-beta-muramate + ATP + H2O = N-acetyl-D-muramate 6-phosphate + ADP + H(+) [RHEA:24952]
Member: UDP-N-acetylmuramate L-alanyl-gamma-D-glutamyl-meso-2,6-diaminoheptanedioate ligase (EC 6.3.2.45). Genes: mpl (SAMN05216210_2295, A0A1H2GGH8)
  UDP-N-acetyl-alpha-D-muramate + L-alanyl-gamma-D-glutamyl-meso-2,6-diaminopimelate + ATP = UDP-N-acetyl-alpha-D-muramoyl-L-alanyl-gamma-D-glutamyl-meso-2,6-diaminopimelate + ADP + phosphate + H(+) [RHEA:29563]
Other members. Genes: nagZ (SAMN05216210_1107, A0A1H2EX94)
